Target: NRP1
Organism: Homo sapiens
Evidence: text mining, prediction, high-throughput screens or automatic expansion of pathway diagrams; not curated as such by hand
Identifier: O14786
Protein name: Neuropilin-1

Text-mined or predicted regulation:
- SP1 (Transcription factor Sp1) induces transcription of NRP1 [ExTRI, ReMap, DoRothEA confidence D; PMID 12577308, 19590177, 20739403, 20950431]
- AR (Androgen receptor) induces transcription of NRP1 [ExTRI, HTRIdb, ReMap, DoRothEA confidence D; PMID 20739403, 20610535]
- ATF4 (Cyclic AMP-dependent transcription factor ATF-4) induces transcription of NRP1 [ExTRI; PMID 18172307]
- HAND2 (Heart- and neural crest derivatives-expressed protein 2) induces transcription of NRP1 [GEREDB; PMID 12613541]
- MAX (Protein max) induces transcription of NRP1 [ExTRI; PMID 21482825]
- NFE2L2 (Nuclear factor erythroid 2-related factor 2) induces transcription of NRP1 [ExTRI; PMID 17875699]
- NR4A2 (Nuclear receptor subfamily 4 group A member 2) induces transcription of NRP1 [ExTRI; PMID 16638018]
- PAX3 (Paired box protein Pax-3) induces transcription of NRP1 [ExTRI; PMID 20950431]
- PROX1 (Prospero homeobox protein 1) induces transcription of NRP1 [ExTRI, ReMap, DoRothEA confidence D; PMID 18815287]
- SSRP1 (FACT complex subunit SSRP1) induces transcription of NRP1 [ExTRI; PMID 17178835]
- TFAP2A (Transcription factor AP-2-alpha) induces transcription of NRP1 [ExTRI; PMID 20459791]
- Transcription factors without a cited paper, each regulates transcription of NRP1: ATF3, CDX2, CEBPB, CREB1, CUX1, DUX4, E2F7, ELF3, EOMES, ETV4, FOSL2, FOXA2, FOXM1, FOXO1, FOXP1, GATA6, HHEX, HNF1B, IRF1, JUN, JUND, KDM5B, KLF3, KLF4, KLF6, MAFB, MAFK, MYBL2, NFIC, NR1H2, NR2F6, ONECUT1, PBX3, PDX1, RELA, RUNX2, RXRA, SIX2, SMAD3, SMAD4, SOX13, SOX9, TCF12, TCF7L2, TEAD1, TEAD4, TWIST1, USF1, VDR, ZEB1, ZNF175, ZNF217 [ReMap, DoRothEA confidence D]; CEBPA, FOS, FOXA1, GATA3, HNF4A [PAZAR, ReMap, DoRothEA confidence B]; CTCF [ENCODE-proximal, PAZAR, DoRothEA confidence D]; GATA2, MITF, SOX2, SPI1, TFAP2C, TP53 [PAZAR, DoRothEA confidence D]; NR3C1 [ARACNe-GTEx, ReMap, DoRothEA confidence C]; PPARG [HOCOMOCO, ReMap, DoRothEA confidence C]; STAT3 [JASPAR, ReMap, DoRothEA confidence C]